# Protein biosynthesis > ribosome biogenesis > small ribosomal subunit (SSU) > SSU proteome > component RPS15

Organism: Musa acuminata
Source: MapMan bin assignment (PLAZA 5.0)

Genes assigned to this bin (4):
Ma05_g24650, Ma06_g24710, Ma07_g11890, Ma07_g22260

Identifier: 17.1.3.1.16
Parent bin: Protein biosynthesis > ribosome biogenesis > small ribosomal subunit (SSU) > SSU proteome
